Phosphatidylglycerol biosynthesis in Cardiobacterium hominis ATCC 15826

Class: Phospholipid metabolism. Proteins placed by automatic annotation (unreviewed entries).

Sub-pathway: phosphatidylglycerol from CDP-diacylglycerol
Step 2 of 2: phosphatidylglycerophosphatase (EC 3.1.3.27). Genes: pgpA (HMPREF0198_0747, C8N8A6)
  a 1,2-diacyl-sn-glycero-3-phospho-(1'-sn-glycero-3'-phosphate) + H2O = a 1,2-diacyl-sn-glycero-3-phospho-(1'-sn-glycerol) + phosphate [RHEA:33751]
